Molybdopterin biosynthesis in Vibrio mytili

Class: Cofactor biosynthesis. Proteins placed by automatic annotation (unreviewed entries).

Member: molybdopterin synthase (EC 2.8.1.12). Genes: SU60_16170 (A0A0C3HPG4)
  2 [molybdopterin-synthase sulfur-carrier protein]-C-terminal-Gly-aminoethanethioate + cyclic pyranopterin phosphate + H2O = molybdopterin + 2 [molybdopterin-synthase sulfur-carrier protein]-C-terminal Gly-Gly + 2 H(+) [RHEA:26333]
Member: molybdopterin molybdotransferase (EC 2.10.1.1). Genes: SU60_00360 (A0A0C3ICH1)
  adenylyl-molybdopterin + molybdate = Mo-molybdopterin + AMP + H(+) [RHEA:35047]
Member: GTP 3',8-cyclase (EC 4.1.99.22). Genes: moaA (SU60_16190, A0A0C3I4R9)
  GTP + AH2 + S-adenosyl-L-methionine = (8S)-3',8-cyclo-7,8-dihydroguanosine 5'-triphosphate + 5'-deoxyadenosine + L-methionine + A + H(+) [RHEA:49576]
Member: cyclic pyranopterin monophosphate synthase (EC 4.6.1.17). Genes: moaC (SU60_16180, A0A0C3E6J3)
  (8S)-3',8-cyclo-7,8-dihydroguanosine 5'-triphosphate = cyclic pyranopterin phosphate + diphosphate [RHEA:49580]
Other members. Genes: SU60_16185 (A0A0C3DF73)
